Nucleotide interconversion in Bifidobacterium indicum LMG 11587 DSM 20214
Subsystem of AGORA2 Bifidobacterium indicum LMG 11587 DSM 20214, a genome-scale metabolic model of Bifidobacterium indicum LMG 11587 DSM 20214, version 2.01. It holds 32 reactions and 21 genes.

1. Adenylate Kinase, EC 2.7.4.3
   AMP + ATP <-> 2 ADP  (cytosol)
   Genes: BINDI_RS05540
   Rhea 12976; KEGG R00127; MetaNetX MNXR95450

2. ADPribose Diphosphatase, EC 3.6.1.13
   ADPribose + Water -> AMP + 2 proton + alpha-D-Ribose 5-phosphate  (cytosol)
   Genes: BINDI_RS01480 or BINDI_RS03815
   MetaNetX MNXR95480

3. Adenylosuccinate Synthase, EC 6.3.4.4
   L-aspartate + GTP + IMP -> N6-(1,2-Dicarboxyethyl)-AMP + GDP + 2 proton + hydrogenphosphate  (cytosol)
   Genes: BINDI_RS06845
   Rhea 15756; KEGG R01135; MetaNetX MNXR95495

4. 3, 5-Bisphosphate Nucleotidase, EC 3.1.3.7, 3.1.3.97
   Water + adenosine 3,5-bismonophosphate(4-) -> AMP + hydrogenphosphate  (cytosol)
   Rhea 10043; KEGG R00188; MetaNetX MNXR96321

5. Deoxyguanylate Kinase (dGMP:ATP), EC 2.7.4.12, 2.7.4.13, 2.7.4.8
   ATP + dGMP <-> ADP + dGDP  (cytosol)
   Genes: BINDI_RS04600
   Rhea 12700; KEGG R02090; MetaNetX MNXR97320

6. Guanosine ribohydrolase, EC 3.2.2.1
   Guanosine + Water -> Guanine + D-ribose  (cytosol)
   Genes: BINDI_RS01845 or BINDI_RS06855
   MetaNetX MNXR69180

7. IMP Dehydrogenase, EC 1.1.1.205
   Water + IMP + Nicotinamide adenine dinucleotide -> proton + Nicotinamide adenine dinucleotide - reduced + Xanthosine 5-phosphate  (cytosol)
   Genes: BINDI_RS05080 or BINDI_RS02930
   Rhea 11711; KEGG R01130; MetaNetX MNXR100830

8. GMP Synthase, EC 6.3.5.2
   ATP + L-glutamine + Water + Xanthosine 5-phosphate -> AMP + L-glutamate + GMP + 2 proton + Diphosphate  (cytosol)
   Genes: BINDI_RS01245 or BINDI_RS03755
   Rhea 11683; KEGG R01231; MetaNetX MNXR100384

9. Guanylate Kinase (GMP:ATP), EC 2.7.4.8
   ATP + GMP <-> ADP + GDP  (cytosol)
   Genes: BINDI_RS04600
   Rhea 20783; KEGG R00332; MetaNetX MNXR100144

10. guanylate kinase (GMPdATP), EC 2.7.4.8
   dATP + GMP <-> dADP + GDP  (cytosol)
   Genes: BINDI_RS04600
   MetaNetX MNXR69139

11. ATP:AMP Phosphotransferase Ec:2.7.4.11
   ATP + dAMP(2-) <-> ADP + dADP  (cytosol)
   Genes: BINDI_RS05540
   MetaNetX MNXR68634

12. Inosine hydrolase, EC 3.2.2.8
   Water + Inosine -> Hypoxanthine + D-ribose  (cytosol)
   Genes: BINDI_RS01845 or BINDI_RS06855
   MetaNetX MNXR69281

13. Nucleoside-Diphosphate Kinase (ATP:GDP), EC 2.7.4.6
   ATP + GDP <-> ADP + GTP  (cytosol)
   Rhea 27689; KEGG R00330; MetaNetX MNXR96119

14. Nucleoside-Diphosphate Kinase (ATP:UDP), EC 2.7.4.6
   ATP + UDP <-> ADP + UTP  (cytosol)
   Rhea 25101; KEGG R00156; MetaNetX MNXR101935

15. CTP Synthase (NH3), EC 6.3.4.2
   ATP + Ammonium + UTP -> ADP + CTP + 2 proton + hydrogenphosphate  (cytosol)
   Genes: BINDI_RS03665
   Rhea 16600; KEGG R00571; MetaNetX MNXR96944

16. dCTP deaminase, EC 3.5.4.13
   CTP + Water + proton -> Ammonium + UTP  (cytosol)
   Genes: BINDI_RS06865
   MetaNetX MNXR82167

17. ribonucleoside-triphosphate reductase (UTP), EC 1.17.4.2
   Reduced thioredoxin + UTP -> dUTP + Water + Oxidized thioredoxin  (cytosol)
   Genes: BINDI_RS01035
   KEGG R02023; MetaNetX MNXR104079

18. ribonucleoside-triphosphate reductase (CTP), EC 1.17.4.2
   CTP + Reduced thioredoxin -> dCTP + Water + Oxidized thioredoxin  (cytosol)
   Genes: BINDI_RS01035
   KEGG R02022; MetaNetX MNXR104076

19. dCTP deaminase, EC 3.5.4.13
   dCTP + Water + proton -> dUTP + Ammonium  (cytosol)
   Genes: BINDI_RS06865
   Rhea 22683; KEGG R02325; MetaNetX MNXR97201

20. Ribonucleoside-Diphosphate Reductase (ADP), EC 1.17.4.1
   ADP + Reduced thioredoxin -> dADP + Water + Oxidized thioredoxin  (cytosol)
   Genes: BINDI_RS05765 and BINDI_RS05770 and (BINDI_RS05760 or BINDI_RS05775)
   KEGG R02017; MetaNetX MNXR104060

21. Ribonucleoside-Diphosphate Reductase (GDP), EC 1.17.4.1
   GDP + Reduced thioredoxin -> dGDP + Water + Oxidized thioredoxin  (cytosol)
   Genes: (BINDI_RS05775 or BINDI_RS05760) and BINDI_RS05770 and BINDI_RS05765
   KEGG R02019; MetaNetX MNXR104062

22. Ribonucleoside-Diphosphate Reductase (CDP), EC 1.17.4.1
   CDP + Reduced thioredoxin -> dCDP + Water + Oxidized thioredoxin  (cytosol)
   Genes: (BINDI_RS05760 or BINDI_RS05775) and BINDI_RS05770 and BINDI_RS05765
   KEGG R02024; MetaNetX MNXR104064

23. Ribonucleoside-Diphosphate Reductase (UDP), EC 1.17.4.1
   Reduced thioredoxin + UDP -> dUDP + Water + Oxidized thioredoxin  (cytosol)
   Genes: BINDI_RS05770 and BINDI_RS05765 and (BINDI_RS05775 or BINDI_RS05760)
   KEGG R02018; MetaNetX MNXR104066

24. ribonucleoside-triphosphate reductase (ATP), EC 1.17.4.2
   ATP + Reduced thioredoxin -> dATP + Water + Oxidized thioredoxin  (cytosol)
   Genes: BINDI_RS01035
   KEGG R02014; MetaNetX MNXR104070

25. ribonucleoside-triphosphate reductase (GTP), EC 1.17.4.2
   GTP + Reduced thioredoxin -> dGTP + Water + Oxidized thioredoxin  (cytosol)
   Genes: BINDI_RS01035
   KEGG R02020; MetaNetX MNXR104073

26. Nucleoside triphosphate tripolyhydrolase, EC 3.1.5.1
   dGTP + Water -> Deoxyguanosine + triphosphate(5-)  (cytosol)
   Genes: BINDI_RS04915
   MetaNetX MNXR69563

27. adenylate kinase (Inorganic triphosphate), EC 2.7.4.3
   AMP + triphosphate(5-) <-> ADP + Diphosphate  (cytosol)
   Genes: BINDI_RS05540
   MetaNetX MNXR480

28. Thymidylate Synthase, EC 2.1.1.45
   dUMP + 5,10-Methylenetetrahydrofolate -> 7,8-Dihydrofolate + dTMP  (cytosol)
   Genes: BINDI_RS05230
   KEGG R02101; MetaNetX MNXR104889

29. DTMP Kinase, EC 2.7.4.12, 2.7.4.13, 2.7.4.9
   ATP + dTMP -> ADP + dTDP  (cytosol)
   Genes: BINDI_RS06395
   Rhea 13520; KEGG R02094; MetaNetX MNXR97804

30. Nucleoside-Diphosphate Kinase (ATP:dTDP), EC 2.7.4.6
   ATP + dTDP <-> ADP + dTTP  (cytosol)
   Rhea 27685; KEGG R02093; MetaNetX MNXR101937

31. uridylate kinase (UMP), EC 2.7.4.22
   ATP + UMP -> ADP + UDP  (cytosol)

32. Xanthosine hydrolase, EC 3.2.2.8
   Water + xanthosine -> D-ribose + Xanthine  (cytosol)
   Genes: BINDI_RS01845 or BINDI_RS06855
   MetaNetX MNXR70077